# Virion - Flavivirus and Alphavirus - Pyxicephalus adspersus (African bullfrog)
KEGG pathway pads03264
Organism: Pyxicephalus adspersus (African bullfrog) (Eukaryotes > Animals > Amphibians > Anura)
Projected from a reference pathway through KEGG orthologs, so not all of it need apply to this organism.
Only part of this genome's gene assignments is listed here.
Class: Genetic Information Processing > Information processing in viruses

## Genes
  TYRO3 (140341915): TYRO3 protein tyrosine kinase 3 [K05116; EC 2.7.10.1]
  140322978: hepatic lectin-like [K06563]
  140323013: CD209 antigen-like protein C isoform X1 [K06563]
